Hydrolases: acting on peptide bonds (peptidases) (EC 3.4) in the metabolic network rhea_DROME of Drosophila melanogaster (Fruit fly)

- muramoyltetrapeptide carboxypeptidase: D-alanine + N-acetyl-D-glucosaminyl-(1→4)-N-acetylmuramoyl-L-alanyl-D-glutamyl-6-carboxy-L-lysine(2−) <=> N-acetyl-D-glucosaminyl-N-acetylmuramoyl-L-alanyl-D-glutamyl-6-carboxy-L-lysyl-D-alanine(2−) + H2O [generic compartment 1]. Genes: PGRP-SA. EC 3.4.17.13
